A KEGG organism pathway
Organism: Mus pahari (shrew mouse) (Eukaryotes > Animals > Mammals > Rodents)
Derived from the reference map by orthology, which does not show that the pathway is active here.

## Interactions and regulation (reference wiring, genes placed by orthology)
* Tgfa activates Egfr.
* Egfr activates Shc1 group (Shc1, Shc2, Shc3, Shc4) and Pik3ca group (Pik3ca, Pik3cd, Pik3cb, Pik3r3, Pik3r1, Pik3r2).
* Egfr indirectly activates Plcg1/Plcg2.
* Shc1 group activates Grb2.
* Grb2 activates Sos2/Sos1.
* Sos2/Sos1 activates Hras group (Hras, Kras, Nras, 110318967 [HRAS], 110333346 [HRAS], 110338480 [HRAS]).
* Hras group activates Araf/Braf/Raf1.
* Araf/Braf/Raf1 activates Map2k1/Map2k2 by phosphorylation.
* Map2k1/Map2k2 activates Mapk3/Mapk1 by phosphorylation.
* Plcg1/Plcg2 activates D-myo-Inositol 1,4,5-trisphosphate and Diacylglycerol.
* Diacylglycerol activates Prkca/Prkcb/Prkcg.
* Prkca/Prkcb/Prkcg activates Elk1.
* Pik3ca group activates Phosphatidylinositol-3,4,5-trisphosphate.
* Phosphatidylinositol-3,4,5-trisphosphate activates Akt2/Akt3/Akt1.
* Akt2/Akt3/Akt1 indirectly activates Mtor.
* Akt2/Akt3/Akt1 inhibits Bad.
* Bad inhibits Bcl2l1.
* Mtor activates Rps6kb2/Rps6kb1.
* Calcium cation activates Prkca/Prkcb/Prkcg.
* Rb1 has lost its interaction with E2f1/E2f2/E2f3.
* Igf2 activates Igf1r.
* Igf1r activates Shc1 group and Pik3ca group.
* Tert activates DNA.
* Pten has lost its interaction with Phosphatidylinositol-3,4,5-trisphosphate.
* Tp53 has lost its interaction with Cdkn1a, Gadd45a/Gadd45b/Gadd45g, Bax, Bak1, Ddb2 and Polk.
* 110323545 [CDKN2A] has lost its interaction with the complex of Cdk4/Cdk6 + Ccnd1.
* The complex of Cdk4/Cdk6 + Ccnd1 phosphorylates Rb1.
* Rb1 dissociates from E2f1/E2f2/E2f3.
* Tgfb1/Tgfb2/Tgfb3 activates the complex of Tgfbr1 + Tgfbr2.
* The complex of Tgfbr1 + Tgfbr2 has lost its interaction with Smad2/Smad3.
* Smad2/Smad3 binds Smad4.
* Wnt1 group (Wnt1, Wnt2, Wnt2b, Wnt3a, Wnt3, Wnt4, Wnt5b, Wnt5a, Wnt6, Wnt7a, Wnt7b, Wnt8b, Wnt8a, Wnt9a, Wnt9b, Wnt10a, Wnt10b, Wnt11, Wnt16) activates the complex of Lrp6/Lrp5 + Fzd1 group (Fzd1, Fzd7, Fzd2, Fzd3, Fzd4, Fzd5, Fzd8, Fzd6, Fzd9, Fzd10).
* Fzd1 group activates Dvl1/Dvl3/Dvl2.
* Dvl1/Dvl3/Dvl2 binds Frat1/Frat2/110324178 [FRAT1].
* Dvl1/Dvl3/Dvl2 inhibits Gsk3b.
* Superoxide inhibits Keap1.
* Keap1 inhibits Nfe2l2.
* Acrolein inhibits Keap1.
* Hydroperoxyl radical inhibits Keap1.
* 4-Hydroxynonenal inhibits Keap1.
* The complex of Axin1/Axin2 + Apc2/Apc + Gsk3b inhibits the complex of Csnk1a1 + Ctnnb1 by phosphorylation.
* Hydrogen peroxide inhibits Keap1.
* Nitric oxide inhibits Keap1.
* Ctnnb1 activates Tcf7 group (Tcf7, Tcf7l1, Tcf7l2, Lef1).
* Tcf7 group induces expression of Myc and Ccnd1.
* Hydroxyl radical inhibits Keap1.
* Nfe2l2 induces expression of Hmox1, Nqo1, Mgst1 group (Mgst1, Gsto2, Gsto1, Gstm3, Mgst2, Mgst3, 110319755 [GST], 110320060 [GST], 110320061 [GST], 110320062 [GST], 110320064 [GST], 110320222 [GST], 110320468 [GST], 110322134 [GST], 110322139 [GST], 110326404 [GST], 110326405 [GST], 110326406 [GST], 110326652 [GST], 110327672 [GST], 110328389 [GST], 110328983 [GSTP], 110332920 [GSTP], 110335587 [GSTP]) and Txnrd3/Txnrd1/Txnrd2.
* Hgf activates Met.
* Met activates Grb2 and Gab1.
* Gab1 activates Pik3ca group.
* Akt2/Akt3/Akt1 inhibits Bad by phosphorylation.
* The complex of Arid1a/Arid1b + Actb/Actg1 + Phf10/Dpf1/Dpf3 + Actl6a/Actl6b + Smarcd3/Smarcd2/Smarcd1 + Smarce1/110321359 [SMARCE1] binds the complex of Smarcb1 + Smarcc2/Smarcc1 + Smarca4/Smarca2.
* The complex of Smarcb1 + Smarcc2/Smarcc1 + Smarca4/Smarca2 binds the complex of Arid2 + Pbrm1 + Smarce1/110321359 [SMARCE1] + Brd7 + Actb/Actg1 + Actl6a/Actl6b + Smarcd3/Smarcd2/Smarcd1 + Phf10/Dpf1/Dpf3.

## Genes
* Wnt2 (110316416): protein Wnt-2 [K00182]
* Wnt2b (110320339): protein Wnt-2b [K00182]
* Wnt3a (110331285): protein Wnt-3a [K00312]
* Wnt3 (110331952): proto-oncogene Wnt-3 [K00312]
* Nqo1 (110337573): NAD(P)H dehydrogenase [quinone] 1 [K00355; EC 1.6.5.2]
* Wnt4 (110323343): protein Wnt-4 isoform X1 [K00408]
* Wnt5b (110316538): protein Wnt-5b [K00444]
* Wnt5a (110325571): protein Wnt-5a isoform X1 [K00444]
* Wnt6 (110321884): protein Wnt-6 [K00445]
* Hmox1 (110336229): heme oxygenase 1 [K00510; EC 1.14.14.18]
* Wnt7a (110316305): protein Wnt-7a [K00572]
* Wnt7b (110335001): protein Wnt-7b isoform X1 [K00572]
* Wnt8b (110330357): protein Wnt-8b [K00714]
* Wnt8a (110333515): protein Wnt-8a [K00714]
* Mgst1 (110316996): LOW QUALITY PROTEIN: microsomal glutathione S-transferase 1 [K00799; EC 2.5.1.18]
* Gsto2 (110317390): glutathione S-transferase omega-2 [K00799; EC 2.5.1.18]
* Gsto1 (110317397): glutathione S-transferase omega-1 isoform X1 [K00799; EC 2.5.1.18]
* 110319755: glutathione S-transferase Mu 7 isoform X1 [K00799; EC 2.5.1.18]
* Gstm3 (110319963): glutathione S-transferase Mu 3 isoform X1 [K00799; EC 2.5.1.18]
* 110320060: glutathione S-transferase Mu 1 isoform X1 [K00799; EC 2.5.1.18]
* 110320061: glutathione S-transferase Mu 2 isoform X1 [K00799; EC 2.5.1.18]
* 110320062: glutathione S-transferase Mu 1 isoform X1 [K00799; EC 2.5.1.18]
* 110320064: glutathione S-transferase Mu 3 [K00799; EC 2.5.1.18]
* 110320222: glutathione S-transferase Mu 2-like isoform X1 [K00799; EC 2.5.1.18]
* 110320468: glutathione S-transferase Mu 1-like isoform X1 [K00799; EC 2.5.1.18]
* Mgst2 (110320770): microsomal glutathione S-transferase 2 [K00799; EC 2.5.1.18]
* 110322134: glutathione S-transferase A3 [K00799; EC 2.5.1.18]
* 110322139: glutathione S-transferase alpha-3 [K00799; EC 2.5.1.18]
* Mgst3 (110322363): microsomal glutathione S-transferase 3 [K00799; EC 2.5.1.18]
* 110326404: glutathione S-transferase theta-2 isoform X1 [K00799; EC 2.5.1.18]
* 110326405: glutathione S-transferase theta-1 isoform X1 [K00799; EC 2.5.1.18]
* 110326406: glutathione S-transferase theta-4 [K00799; EC 2.5.1.18]
* 110326652: glutathione S-transferase theta-3 isoform X1 [K00799; EC 2.5.1.18]
* 110327672: glutathione S-transferase A4 [K00799; EC 2.5.1.18]
* 110328389: glutathione S-transferase A2 [K00799; EC 2.5.1.18]
* Pik3ca (110319750): phosphatidylinositol 4,5-bisphosphate 3-kinase catalytic subunit alpha isoform isoform X1 [K00922; EC 2.7.1.153]
* Pik3cd (110323448): phosphatidylinositol 4,5-bisphosphate 3-kinase catalytic subunit delta isoform isoform X1 [K00922; EC 2.7.1.153]
* Pik3cb (110327251): phosphatidylinositol 4,5-bisphosphate 3-kinase catalytic subunit beta isoform isoform X1 [K00922; EC 2.7.1.153]
* Wnt9a (110331284): protein Wnt-9a isoform X1 [K01064]
* Wnt9b (110332442): protein Wnt-9b [K01064]
* Pten (110312812): phosphatidylinositol 3,4,5-trisphosphate 3-phosphatase and dual-specificity protein phosphatase PTEN [K01110; EC 3.1.3.16, 3.1.3.48, 3.1.3.67]
* Plcg1 (110319649): 1-phosphatidylinositol 4,5-bisphosphate phosphodiesterase gamma-1 isoform X1 [K01116; EC 3.1.4.11]
* Wnt10a (110322230): protein Wnt-10a [K01357]
* Wnt10b (110335137): protein Wnt-10b isoform X1 [K01357]
* Wnt11 (110325401): protein Wnt-11 isoform X1 [K01384]
* Wnt16 (110317136): protein Wnt-16 [K01558]
* Apc2 (110326173): adenomatous polyposis coli protein 2 isoform X1 [K02085]
* Apc (110333195): adenomatous polyposis coli protein isoform X1 [K02085]
* Cdk4 (110326196): cyclin-dependent kinase 4 [K02089; EC 2.7.11.22]
* Cdk6 (110316496): cyclin-dependent kinase 6 [K02091; EC 2.7.11.22]
* Ctnnb1 (110328516): catenin beta-1 isoform X1 [K02105]
* Axin1 (110338127): axin-1 isoform X1 [K02157]
* Bad (110326250): bcl2-associated agonist of cell death isoform X1 [K02158]
* Bax (110320030): apoptosis regulator BAX isoform X1 [K02159]
* Fzd2 (110331922): frizzled-2 [K02235]
* Fzd3 (110325524): frizzled-3 [K02329]
* Dvl1 (110323116): segment polarity protein dishevelled homolog DVL-1 isoform X1 [K02353]
* Dvl3 (110329595): segment polarity protein dishevelled homolog DVL-3 isoform X1 [K02353]
* Dvl2 (110331183): segment polarity protein dishevelled homolog DVL-2 isoform X1 [K02353]
* Fzd4 (110325899): frizzled-4 [K02354]
* Fzd5 (110321741): frizzled-5 [K02375]
* Fzd8 (110333155): frizzled-8 [K02375]
* Fzd6 (110334890): frizzled-6 [K02376]
* Fzd1 (110316646): frizzled-1 [K02432]
* Fzd7 (110321753): frizzled-7 [K02432]
* Tcf7 (110332085): transcription factor 7 isoform X1 [K02620]
* Pik3r3 (110322865): phosphatidylinositol 3-kinase regulatory subunit gamma isoform X1 [K02649]
* Pik3r1 (110328811): phosphatidylinositol 3-kinase regulatory subunit alpha isoform X1 [K02649]
* Pik3r2 (110336420): phosphatidylinositol 3-kinase regulatory subunit beta [K02649]
* Prkca (110332714): protein kinase [K02677; EC 2.7.11.13]
* 110318967: GTPase HRas-like isoform X1 [K02833]
* Hras (110319567): GTPase HRas [K02833]
* 110333346: GTPase HRas-like [K02833]
* 110338480: GTPase HRas-like [K02833]
* Fzd9 (110312856): frizzled-9 [K02842]
* Fzd10 (110339184): frizzled-10 [K02842]
* Lrp6 (110314261): low-density lipoprotein receptor-related protein 6 isoform X1 [K03068]
* Lrp5 (110338873): low-density lipoprotein receptor-related protein 5 [K03068]
* 110324178: proto-oncogene FRAT1-like [K03069]
* Frat1 (110329160): proto-oncogene FRAT1 [K03069]
* Gsk3b (110329614): glycogen synthase kinase-3 beta isoform X1 [K03083; EC 2.7.11.26]
* Frat2 (110331957): GSK-3-binding protein FRAT2 [K03096]
* Sos2 (110324314): son of sevenless homolog 2 isoform X1 [K03099]
* Sos1 (110335780): son of sevenless homolog 1 [K03099]
* Wnt1 (110335204): proto-oncogene Wnt-1 [K03209]
* Polk (110329143): DNA polymerase kappa isoform X1 [K03511; EC 2.7.7.7]
* Egfr (110330480): epidermal growth factor receptor isoform X1 [K04361; EC 2.7.10.1]
* Grb2 (110331195): growth factor receptor-bound protein 2 isoform X1 [K04364]
* Braf (110316269): serine/threonine-protein kinase B-raf [K04365; EC 2.7.11.1]
* Raf1 (110314893): RAF proto-oncogene serine/threonine-protein kinase isoform X1 [K04366; EC 2.7.11.1]
* Map2k1 (110327244): dual specificity mitogen-activated protein kinase kinase 1 [K04368; EC 2.7.12.2]
* Map2k2 (110326321): dual specificity mitogen-activated protein kinase kinase 2 isoform X1 [K04369; EC 2.7.12.2]
* Mapk3 (110320020): mitogen-activated protein kinase 3 isoform X1 [K04371; EC 2.7.11.24]
* Mapk1 (110329343): mitogen-activated protein kinase 1 isoform X1 [K04371; EC 2.7.11.24]
* Elk1 (110314286): ETS domain-containing protein Elk-1 [K04375]
* Myc (110334656): myc proto-oncogene protein [K04377]
* Axin2 (110331423): axin-2 [K04385]
* Tgfbr2 (110327573): TGF-beta receptor type-2 isoform X1 [K04388; EC 2.7.11.30]
* Gadd45a (110316550): growth arrest and DNA damage-inducible protein GADD45 alpha isoform X1 [K04402]
* Gadd45b (110326839): growth arrest and DNA damage-inducible protein GADD45 beta [K04402]
* Gadd45g (110333844): growth arrest and DNA damage-inducible protein GADD45 gamma [K04402]
* Tp53 (110331731): cellular tumor antigen p53 isoform X1 [K04451]
* Akt2 (110317258): RAC-beta serine/threonine-protein kinase isoform X1 [K04456; EC 2.7.11.1]
* Akt3 (110322284): RAC-gamma serine/threonine-protein kinase [K04456; EC 2.7.11.1]
* Akt1 (110324386): RAC-alpha serine/threonine-protein kinase isoform X1 [K04456; EC 2.7.11.1]
* Tcf7l1 (110315696): transcription factor 7-like 1 isoform X1 [K04490]
* Tcf7l2 (110313411): transcription factor 7-like 2 isoform X1 [K04491]
* Lef1 (110319903): lymphoid enhancer-binding factor 1 isoform X1 [K04492]
* Smad2 (110332834): mothers against decapentaplegic homolog 2 isoform X1 [K04500]
* Smad4 (110333204): mothers against decapentaplegic homolog 4 [K04501]
* Ccnd1 (110322378): G1/S-specific cyclin-D1 [K04503]
* Bcl2l1 (110318630): bcl-2-like protein 1 [K04570]
* Tgfbr1 (110322784): TGF-beta receptor type-1 isoform X1 [K04674; EC 2.7.11.30]
* Rps6kb2 (110315992): ribosomal protein S6 kinase beta-2 [K04688; EC 2.7.11.1]
* Rps6kb1 (110331448): ribosomal protein S6 kinase beta-1 isoform X1 [K04688; EC 2.7.11.1]
* Igf1r (110324292): insulin-like growth factor 1 receptor isoform X1 [K05087; EC 2.7.10.1]
* Met (110316104): hepatocyte growth factor receptor [K05099; EC 2.7.10.1]
* Hgf (110316234): hepatocyte growth factor isoform X1 [K05460]
* Nfe2l2 (110318263): nuclear factor erythroid 2-related factor 2 isoform X1 [K05638]
* Actb (110313074): actin, cytoplasmic 1 [K05692]
* Actg1 (110331106): actin, cytoplasmic 2 [K05692]
* Plcg2 (110337392): 1-phosphatidylinositol 4,5-bisphosphate phosphodiesterase gamma-2 [K05859; EC 3.1.4.11]
* Shc1 (110320247): SHC-transforming protein 1 isoform X1 [K06279]
* Rb1 (110325233): retinoblastoma-associated protein [K06618]
* E2f3 (110333784): transcription factor E2F3 isoform X1 [K06620]
* 110323545: cyclin-dependent kinase inhibitor 2A [K06621]
* Cdkn1a (110338236): cyclin-dependent kinase inhibitor 1 [K06625]
* Mtor (110323363): serine/threonine-protein kinase mTOR [K07203; EC 2.7.11.1]
* Kras (110316221): GTPase KRas isoform X1 [K07827]
* Nras (110320340): GTPase NRas [K07828]
* Tgfa (110316577): protransforming growth factor alpha [K08774]
* Araf (110314283): serine/threonine-protein kinase A-Raf [K08845; EC 2.7.11.1]
* Csnk1a1 (110333354): casein kinase I isoform X1 [K08957; EC 2.7.11.1]
* E2f2 (110323461): transcription factor E2F2 [K09389]
* Gab1 (110337474): GRB2-associated-binding protein 1 isoform X1 [K09593]
* Ddb2 (110319597): DNA damage-binding protein 2 isoform X1 [K10140]
* Keap1 (110327787): kelch-like ECH-associated protein 1 [K10456]
* Tert (110329002): telomerase reverse transcriptase isoform X1 [K11126; EC 2.7.7.49]
* Actl6a (110319822): actin-like protein 6A [K11340]
* Smarca4 (110327497): transcription activator BRG1 isoform X1 [K11647; EC 5.6.2.-]
* Smarca2 (110336025): probable global transcription activator SNF2L2 isoform X1 [K11647; EC 5.6.2.-]
* Smarcb1 (110326275): SWI/SNF-related matrix-associated actin-dependent regulator of chromatin subfamily [K11648]
* Smarcc2 (110327067): SWI/SNF complex subunit SMARCC2 isoform X1 [K11649]
* Smarcc1 (110327166): SWI/SNF complex subunit SMARCC1 [K11649]
* Smarcd3 (110317300): SWI/SNF-related matrix-associated actin-dependent regulator of chromatin subfamily D member 3 [K11650]
* Smarcd2 (110331326): SWI/SNF-related matrix-associated actin-dependent regulator of chromatin subfamily D member 2 [K11650]
* Smarcd1 (110334820): SWI/SNF-related matrix-associated actin-dependent regulator of chromatin subfamily D member 1 isoform X1 [K11650]
* 110321359: LOW QUALITY PROTEIN: SWI/SNF-related matrix-associated actin-dependent regulator of chromatin subfamily E member 1-like [K11651]
* Smarce1 (110331235): SWI/SNF-related matrix-associated actin-dependent regulator of chromatin subfamily E member 1 isoform X1 [K11651]
* Actl6b (110313172): actin-like protein 6B [K11652]
* Arid1a (110323575): AT-rich interactive domain-containing protein 1A isoform X1 [K11653]
* Arid1b (110337900): AT-rich interactive domain-containing protein 1B isoform X1 [K11653]
* Brd7 (110337277): bromodomain-containing protein 7 [K11723]
* Pbrm1 (110325206): protein polybromo-1 isoform X1 [K11757]
* Arid2 (110334691): AT-rich interactive domain-containing protein 2 [K11765]
* Tgfb1 (110336543): transforming growth factor beta-1 isoform X1 [K13375]
* Tgfb2 (110321649): transforming growth factor beta-2 isoform X1 [K13376]
* Tgfb3 (110324521): transforming growth factor beta-3 [K13377]
* Igf2 (110316402): insulin-like growth factor II isoform X1 [K13769]
* Bak1 (110338169): bcl-2 homologous antagonist/killer isoform X1 [K14021]
* Shc2 (110326457): SHC-transforming protein 2 [K17447]
* Shc3 (110333751): SHC-transforming protein 3 isoform X1 [K17448]
* Shc4 (110318126): SHC-transforming protein 4 [K17449]
* E2f1 (110318578): transcription factor E2F1 [K17454]
* Prkcb (110320075): protein kinase [K19662; EC 2.7.11.13]
* Prkcg (110336366): protein kinase [K19663; EC 2.7.11.13]
* Txnrd3 (110316036): thioredoxin reductase 3 isoform X1 [K22182; EC 1.8.1.9]
* Txnrd1 (110326339): thioredoxin reductase 1, cytoplasmic isoform X1 [K22182; EC 1.8.1.9]
* Txnrd2 (110329688): thioredoxin reductase 2, mitochondrial [K22182; EC 1.8.1.9]
* Phf10 (110337905): BRG1-associated factor 45A [K22197]
* Dpf1 (110318397): zinc finger protein neuro-d4 isoform X1 [K22198]
* Dpf3 (110324350): zinc finger protein DPF3 isoform X1 [K22198]
* Smad3 (110327577): mothers against decapentaplegic homolog 3 [K23605]
* 110328983: glutathione S-transferase P 1-like [K23790; EC 2.5.1.18]
* 110332920: glutathione S-transferase P-like [K23790; EC 2.5.1.18]
* 110335587: glutathione S-transferase P 2 [K23790; EC 2.5.1.18]

Name of this pathway: Hepatocellular carcinoma - Mus pahari (shrew mouse)
KEGG pathway mpah05225
Class: Human Diseases > Cancer: specific types

Hepatocellular carcinoma (HCC) is a major type of primary liver cancer and one of the rare human neoplasms etiologically linked to viral factors. It has been shown that, after HBV/HCV infection and alcohol or aflatoxin B1 exposure, genetic and epigenetic changes occur. The recurrent mutated genes were found to be highly enriched in multiple key driver signaling processes, including telomere maintenance, TP53, cell cycle regulation, the Wnt/beta-catenin pathway (CTNNB1 and AXIN1), the phosphatidylinositol-3 kinase (PI3K)/AKT/mammalian target of rapamycin (mTOR) pathway. Recent studies using whole-exome sequencing have revealed recurrent mutations in new driver genes involved in the chromatin remodelling (ARID1A and ARID2) and the oxidative stress (NFE2L2) pathways.
